Proline biosynthesis in Polyangium aurulentum SDU3-1

Genome GCF_005144635.2 (Myxococcota); 4 of 4 orthologous groups present.

- ProB, Glutamate 5-kinase (COG0263; EC 2.7.2.11): E8A73_RS12880 (WP_136925478.1, 376 aa)
  L-glutamate + ATP = L-glutamyl 5-phosphate + ADP
- ProA, Gamma-glutamyl phosphate reductase (COG0014; EC 1.2.1.41): E8A73_RS34170 (WP_136918691.1, 423 aa)
  L-glutamate 5-semialdehyde + phosphate + NADP(+) = L-glutamyl 5-phosphate + NADPH + H(+)
- ProC, Pyrroline-5-carboxylate reductase (COG0345; EC 1.5.1.2): E8A73_RS47610 (WP_235880040.1, 284 aa)
  (1) L-proline + NAD(+) = (S)-1-pyrroline-5-carboxylate + NADH + 2 H(+). (2) L-proline + NADP(+) = (S)-1-pyrroline-5-carboxylate + NADPH + 2 H(+)
- OCDMu, Ornithine cyclodeaminase (COG2423; EC 4.3.1.12): E8A73_RS41105 (WP_136922914.1, 322 aa)
  L-ornithine = L-proline + NH4(+)
